Organism: Corynebacterium durum F0235. Proteins placed by automatic annotation (unreviewed entries).

Sub-pathway: (S)-lactate from pyruvate
Step 1 of 1: L-lactate dehydrogenase (EC 1.1.1.27). Genes: ldh (HMPREF9997_02396, L1M9W0)
  (S)-lactate + NAD(+) = pyruvate + NADH + H(+) [RHEA:23444]

Pathway: pyruvate fermentation to lactate (fermentation) in Corynebacterium durum F0235.
